# Aminoacyl-tRNA biosynthesis - Halosimplex rubrum
KEGG pathway hrr00970
Organism: Halosimplex rubrum (Prokaryotes > Archaea > Methanobacteriota > Halosimplex)
Projected from a reference pathway through KEGG orthologs, so not all of it need apply to this organism.
Class: Genetic Information Processing > Translation

[Reactions]
* L-Tyrosine => L-Tyrosyl-tRNA(Tyr). ATP + L-Tyrosine + tRNA(Tyr) <=> AMP + Diphosphate + L-Tyrosyl-tRNA(Tyr) (R02918, EC 6.1.1.1). Catalysed by tyrosyl-tRNA synthetase: HZS55_20020.
* L-Alanine => L-Alanyl-tRNA. ATP + L-Alanine + tRNA(Ala) <=> AMP + Diphosphate + L-Alanyl-tRNA (R03038, EC 6.1.1.7). Catalysed by alanyl-tRNA synthetase: HZS55_02215.
* L-Arginine => L-Arginyl-tRNA(Arg). ATP + L-Arginine + tRNA(Arg) <=> AMP + Diphosphate + L-Arginyl-tRNA(Arg) (R03646, EC 6.1.1.19). Catalysed by arginyl-tRNA synthetase: HZS55_01655.
* L-Aspartate => L-Aspartyl-tRNA(Asn). ATP + L-Aspartate + tRNA(Asn) <=> AMP + Diphosphate + L-Aspartyl-tRNA(Asn) (R03647, EC 6.1.1.23). Catalysed by nondiscriminating aspartyl-tRNA synthetase: aspS (HZS55_08755).
* L-Asparaginyl-tRNA(Asn) => L-Aspartyl-tRNA(Asn). L-Asparaginyl-tRNA(Asn) + L-Glutamate + Orthophosphate + ADP <=> L-Aspartyl-tRNA(Asn) + L-Glutamine + ATP + H2O (R04212, EC 6.3.5.6). Catalysed by aspartyl-tRNA(Asn)/glutamyl-tRNA(Gln) amidotransferase subunit A: gatA (HZS55_12270); aspartyl-tRNA(Asn)/glutamyl-tRNA(Gln) amidotransferase subunit B: gatB (HZS55_08795); aspartyl-tRNA(Asn)/glutamyl-tRNA(Gln) amidotransferase subunit C: gatC (HZS55_12275).
* L-Cysteine => L-Cysteinyl-tRNA(Cys). ATP + L-Cysteine + tRNA(Cys) <=> AMP + Diphosphate + L-Cysteinyl-tRNA(Cys) (R03650, EC 6.1.1.16). Catalysed by cysteinyl-tRNA synthetase: HZS55_09880.
* Glutaminyl-tRNA => L-Glutamyl-tRNA(Gln). Glutaminyl-tRNA + L-Glutamate + Orthophosphate + ADP <=> L-Glutamyl-tRNA(Gln) + L-Glutamine + ATP + H2O (R03905, EC 6.3.5.7). Catalysed by aspartyl-tRNA(Asn)/glutamyl-tRNA(Gln) amidotransferase subunit A: gatA; aspartyl-tRNA(Asn)/glutamyl-tRNA(Gln) amidotransferase subunit B: gatB; aspartyl-tRNA(Asn)/glutamyl-tRNA(Gln) amidotransferase subunit C: gatC; glutamyl-tRNA(Gln) amidotransferase subunit E: gatE (HZS55_00750); glutamyl-tRNA(Gln) amidotransferase subunit D: gatD (HZS55_03535).
* Glycine => Glycyl-tRNA(Gly). ATP + Glycine + tRNA(Gly) <=> AMP + Diphosphate + Glycyl-tRNA(Gly) (R03654, EC 6.1.1.14). Catalysed by glycyl-tRNA synthetase: glyS (HZS55_03730).
* L-Histidine => L-Histidyl-tRNA(His). ATP + L-Histidine + tRNA(His) <=> AMP + Diphosphate + L-Histidyl-tRNA(His) (R03655, EC 6.1.1.21). Catalysed by histidyl-tRNA synthetase: HZS55_05170.
* L-Isoleucine => L-Isoleucyl-tRNA(Ile). ATP + L-Isoleucine + tRNA(Ile) <=> AMP + Diphosphate + L-Isoleucyl-tRNA(Ile) (R03656, EC 6.1.1.5). Catalysed by isoleucyl-tRNA synthetase: HZS55_00455.
* L-Leucine => L-Leucyl-tRNA. ATP + L-Leucine + tRNA(Leu) <=> AMP + Diphosphate + L-Leucyl-tRNA (R03657, EC 6.1.1.4). Catalysed by leucyl-tRNA synthetase: HZS55_04845, HZS55_18080.
* L-Lysine => L-Lysyl-tRNA. ATP + L-Lysine + tRNA(Lys) <=> AMP + Diphosphate + L-Lysyl-tRNA (R03658, EC 6.1.1.6). Catalysed by lysyl-tRNA synthetase, class I: HZS55_05220.
* L-Methionine => L-Methionyl-tRNA. ATP + L-Methionine + tRNA(Met) <=> AMP + Diphosphate + L-Methionyl-tRNA (R03659, EC 6.1.1.10). Catalysed by methionyl-tRNA synthetase: metG (HZS55_08880).
* L-Phenylalanine => L-Phenylalanyl-tRNA(Phe). ATP + L-Phenylalanine + tRNA(Phe) <=> AMP + Diphosphate + L-Phenylalanyl-tRNA(Phe) (R03660, EC 6.1.1.20). Catalysed by phenylalanyl-tRNA synthetase alpha chain: HZS55_04585; phenylalanyl-tRNA synthetase beta chain: HZS55_04590.
* L-Proline => L-Prolyl-tRNA(Pro). ATP + L-Proline + tRNA(Pro) <=> AMP + Diphosphate + L-Prolyl-tRNA(Pro) (R03661, EC 6.1.1.15). Catalysed by prolyl-tRNA synthetase: HZS55_11500.
* L-Serine => L-Seryl-tRNA(Ser). ATP + L-Serine + tRNA(Ser) <=> AMP + Diphosphate + L-Seryl-tRNA(Ser) (R03662, EC 6.1.1.11). Catalysed by seryl-tRNA synthetase: serS (HZS55_00545).
* L-Threonine => L-Threonyl-tRNA(Thr). ATP + L-Threonine + tRNA(Thr) <=> AMP + Diphosphate + L-Threonyl-tRNA(Thr) (R03663, EC 6.1.1.3). Catalysed by threonyl-tRNA synthetase: thrS (HZS55_02805), HZS55_13440.
* L-Tryptophan => L-Tryptophanyl-tRNA(Trp). ATP + L-Tryptophan + tRNA(Trp) <=> AMP + Diphosphate + L-Tryptophanyl-tRNA(Trp) (R03664, EC 6.1.1.2). Catalysed by tryptophanyl-tRNA synthetase: HZS55_03100, HZS55_04570.
* L-Valine => L-Valyl-tRNA(Val). ATP + L-Valine + tRNA(Val) <=> AMP + Diphosphate + L-Valyl-tRNA(Val) (R03665, EC 6.1.1.9). Catalysed by valyl-tRNA synthetase: HZS55_13185.
* L-Aspartate => L-Aspartyl-tRNA(Asp). tRNA(Asp) + L-Aspartate + ATP <=> L-Aspartyl-tRNA(Asp) + Diphosphate + AMP (R05577, EC 6.1.1.23). Catalysed by nondiscriminating aspartyl-tRNA synthetase: aspS.
* L-Glutamate => L-Glutamyl-tRNA(Glu). tRNA(Glu) + L-Glutamate + ATP <=> L-Glutamyl-tRNA(Glu) + Diphosphate + AMP (R05578, EC 6.1.1.17). Catalysed by glutamyl-tRNA synthetase: HZS55_19050.
* L-Serine => L-Seryl-tRNA(Sec). ATP + L-Serine + tRNA(Sec) <=> AMP + Diphosphate + L-Seryl-tRNA(Sec) (R08218, EC 6.1.1.11). Catalysed by seryl-tRNA synthetase: serS.

[Other genes on the map]
* HZS55_04630: tRNA-Ala [K14218]
* HZS55_10275: tRNA-Ala [K14218]
* HZS55_10420: tRNA-Ala [K14218]
* HZS55_00360: tRNA-Arg [K14219]
* HZS55_04170: tRNA-Arg [K14219]
* HZS55_06625: tRNA-Arg [K14219]
* HZS55_12190: tRNA-Arg [K14219]
* HZS55_13935: tRNA-Arg [K14219]
* HZS55_15995: tRNA-Arg [K14219]
* HZS55_20855: tRNA-Asn [K14220]
* HZS55_00150: tRNA-Asp [K14221]
* HZS55_10150: tRNA-Asp [K14221]
* HZS55_13870: tRNA-Asp [K14221]
* HZS55_04645: tRNA-Cys [K14222]
* HZS55_02910: tRNA-Gln [K14223]
* HZS55_13865: tRNA-Gln [K14223]
* HZS55_20135: tRNA-Gln [K14223]
* HZS55_13905: tRNA-Glu [K14224]
* HZS55_13930: tRNA-Glu [K14224]
* HZS55_17060: tRNA-Glu [K14224]
* HZS55_17520: tRNA-Glu [K14224]
* HZS55_12725: tRNA-Gly [K14225]
* HZS55_19980: tRNA-Gly [K14225]
* HZS55_22350: tRNA-Gly [K14225]
* HZS55_21325: tRNA-His [K14226]
* HZS55_09850: tRNA-Ile [K14227]
* HZS55_13890: tRNA-Leu [K14228]
* HZS55_17760: tRNA-Leu [K14228]
* HZS55_18375: tRNA-Leu [K14228]
* HZS55_19135: tRNA-Leu [K14228]
* HZS55_19605: tRNA-Leu [K14228]
* HZS55_19925: tRNA-Leu [K14228]
* HZS55_04910: tRNA-Lys [K14229]
* HZS55_14930: tRNA-Lys [K14229]
* HZS55_10615: tRNA-Met [K14230]
* HZS55_13910: tRNA-Met [K14230]
* HZS55_19225: tRNA-Met [K14230]
* HZS55_20365: tRNA-Ile [K14230]
* HZS55_20770: tRNA-Phe [K14231]
* HZS55_02825: tRNA-Pro [K14232]
* HZS55_07105: tRNA-Pro [K14232]
* HZS55_13125: tRNA-Pro [K14232]
* HZS55_13875: tRNA-Pro [K14232]
* HZS55_03415: tRNA-Ser [K14233]
* HZS55_08425: tRNA-Ser [K14233]
* HZS55_17470: tRNA-Ser [K14233]
* HZS55_19160: tRNA-Ser [K14233]
* HZS55_10985: tRNA-Thr [K14234]
* HZS55_16320: tRNA-Thr [K14234]
* HZS55_22325: tRNA-Thr [K14234]
* HZS55_15080: tRNA-Trp [K14235]
* HZS55_07675: tRNA-Tyr [K14236]
* HZS55_09740: tRNA-Val [K14237]
* HZS55_14985: tRNA-Val [K14237]
* HZS55_21550: tRNA-Val [K14237]
